Pathway: Th17 cell differentiation - Symphalangus syndactylus (siamang)
KEGG pathway ssyn04659
Organism: Symphalangus syndactylus (siamang) (Eukaryotes > Animals > Mammals > Primates)
The steps and any description are KEGG's general ones. This genome's genes are matched to them by orthology.
Class: Organismal Systems > Immune system

Interleukin (IL)-17-producing helper T (Th17) cells serve as a subset of CD4+ T cells involved in epithelial cell- and neutrophil mediated immune responses against extracellular microbes and in the pathogenesis of autoimmune diseases. In vivo, Th17 differentiation requires antigen presentation and co-stimulation, and activation of antigen presenting-cells (APCs) to produce TGF-beta, IL-6, IL-1, IL-23 and IL-21. This initial activation results in the activation and up-regulation of STAT3, ROR(gamma)t and other transcriptional factors in CD4+ T cells, which bind to the promoter regions of the IL-17, IL-21 and IL-22 genes and induce IL-17, IL-21 and IL-22. In contrast, the differentiation of Th17 cells and their IL-17 expression are negatively regulated by IL-2, Th2 cytokine IL-4, IL-27 and Th1 cytokine IFN-gamma through STAT5, STAT6 and STAT1 activation, respectively. Retinoid acid and the combination of IL-2 and TGF-beta upregulate Foxp3, which also downregulates cytokines like IL-17 and IL-21. The inhibition of Th17 differentiation may serve as a protective strategy to 'fine-tune' the expression IL-17 so it does not cause excessive inflammation. Thus, balanced differentiation of Th cells is crucial for immunity and host protection.

Interactions and regulation (reference wiring, genes placed by orthology):
  IL1B activates IL1R1/IL1RAP.
  IL1R1/IL1RAP indirectly activates MAPK12 group (MAPK12, MAPK11, MAPK13, MAPK14) and MTOR.
  MTOR indirectly induces expression of IRF4, RORC and RORA.
  MAPK12 group indirectly induces expression of IRF4, RORC and RORA.
  TGFB1 activates TGFBR1/TGFBR2.
  TGFBR1/TGFBR2 activates SMAD2/SMAD3/SMAD4.
  SMAD2/SMAD3/SMAD4 induces expression of RORC, RORA and IL23R/IL12RB1.
  IL21 activates the complex of JAK1/JAK3 + IL21R/IL2RG.
  IL6 activates the complex of JAK1/JAK2 + IL6R/IL6ST/129478500 [IL6R].
  IL23A activates the complex of JAK2 + TYK2 + IL23R/IL12RB1.
  IL21R/IL2RG activates STAT3.
  STAT3 induces expression of RORC, RORA, HIF1A, IL23R/IL12RB1, IL17A, IL17F, IL21 and IL22.
  IL6R/IL6ST/129478500 [IL6R] activates STAT3.
  IL23R/IL12RB1 activates STAT3.
  CD4 binds LCK.
  LCK activates ZAP70.
  ZAP70 activates LAT.
  LAT activates PLCG1.
  LAT indirectly activates MAPK1/MAPK3, MAPK12 group and MAPK8/MAPK9/MAPK10.
  PLCG1 activates D-myo-Inositol 1,4,5-trisphosphate and Diacylglycerol.
  Diacylglycerol activates PRKCQ.
  MAPK12 group activates JUN by phosphorylation.
  MAPK1/MAPK3 activates FOS by phosphorylation.
  MAPK8/MAPK9/MAPK10 activates JUN by phosphorylation.
  Calcium cation activates PPP3CB group (PPP3CB, PPP3CC, PPP3CA, PPP3R1, PPP3R2).
  PPP3CB group activates NFATC2/NFATC1/NFATC3 by dephosphorylation.
  NFATC2/NFATC1/NFATC3 induces expression of IL17A, IL17F, IL21 and IL22.
  The complex of HSP90AB1/HSP90AA1 + AHR indirectly activates IL17A, IL17F, IL21 and IL22.
  The complex of RORC + RORA induces expression of IL17A, IL17F, IL21 and IL22.
  The complex of 129485459 [TRBV]/129485462 [TRBV] + 129490631 [TRAV] + CD3E + CD3G + CD3D + CD247 binds ZAP70.
  CHUK/IKBKB/IKBKG phosphorylates NFKBIB/NFKBIA/NFKBIE.
  IL4 activates the complex of JAK1/JAK3 + IL4R/IL2RG.
  IL4R/IL2RG activates STAT6.
  IL27 activates the complex of JAK1/JAK2 + TYK2.
  IFNG activates the complex of JAK1/JAK2 + IFNGR1/IFNGR2.
  IFNGR1/IFNGR2 activates STAT1.
  STAT1 induces expression of TBX21.
  TBX21 inhibits RUNX1.
  RUNX1 induces expression of RORC.
  SMAD2/SMAD3/SMAD4 induces expression of FOXP3.
  IL2 activates the complex of JAK1/JAK3 + IL2RA/IL2RB/IL2RG.
  Retinoate indirectly activates the complex of RARA + RXRA/RXRB/RXRG.
  The complex of RARA + RXRA/RXRB/RXRG induces expression of FOXP3.
  IL2RA/IL2RB/IL2RG activates STAT5A/STAT5B.
  STAT5A/STAT5B induces expression of FOXP3.
  FOXP3 binds RUNX1.
  FOXP3 inhibits RORC.
  RORC induces expression of IL17A, IL17F, IL21 and IL22.

Genes:
  PLCG1 (129474522): (RefSeq) 1-phosphatidylinositol 4,5-bisphosphate phosphodiesterase gamma-1 isoform X3 [K01116; EC 3.1.4.11]
  NFKB1 (129492054): nuclear factor NF-kappa-B p105 subunit [K02580]
  NFKBIB (129466672): NF-kappa-B inhibitor beta [K02581]
  HSP90AB1 (129472981): (RefSeq) heat shock protein HSP 90-beta isoform X2 [K04079]
  HSP90AA1 (129487424): (RefSeq) heat shock protein HSP 90-alpha isoform X1 [K04079]
  PPP3CB (129481018): serine/threonine-protein phosphatase 2B catalytic subunit [K04348; EC 3.1.3.16]
  PPP3CC (129491385): serine/threonine-protein phosphatase 2B catalytic subunit [K04348; EC 3.1.3.16]
  PPP3CA (129492063): serine/threonine-protein phosphatase 2B catalytic subunit [K04348; EC 3.1.3.16]
  MAPK1 (129467682): mitogen-activated protein kinase 1/3 [K04371; EC 2.7.11.24]
  MAPK3 (129492526): mitogen-activated protein kinase 1/3 [K04371; EC 2.7.11.24]
  FOS (129487641): (RefSeq) protein C-Fos isoform X1 [K04379]
  IL1R1 (129462244): interleukin 1 receptor type I [K04386]
  TGFBR2 (129485722): TGF-beta receptor type-2 [K04388; EC 2.7.11.30]
  MAPK8 (129480890): mitogen-activated protein kinase 8/9/10 (c-Jun N-terminal kinase) [K04440; EC 2.7.11.24]
  MAPK9 (129485903): mitogen-activated protein kinase 8/9/10 (c-Jun N-terminal kinase) [K04440; EC 2.7.11.24]
  MAPK10 (129492160): mitogen-activated protein kinase 8/9/10 (c-Jun N-terminal kinase) [K04440; EC 2.7.11.24]
  MAPK12 (129468569): p38 MAP kinase [K04441; EC 2.7.11.24]
  MAPK11 (129468570): p38 MAP kinase [K04441; EC 2.7.11.24]
  MAPK13 (129473645): p38 MAP kinase [K04441; EC 2.7.11.24]
  MAPK14 (129473646): p38 MAP kinase [K04441; EC 2.7.11.24]
  NFATC1 (129491438): nuclear factor of activated T-cells, cytoplasmic 1 [K04446]
  JAK2 (129490428): Janus kinase 2 [K04447; EC 2.7.10.2]
  JUN (129458421): transcription factor AP-1 [K04448]
  CHUK (129467595): inhibitor of nuclear factor kappa-B kinase subunit alpha [K04467; EC 2.7.11.10]
  SMAD2 (129457556): mothers against decapentaplegic homolog 2 [K04500]
  SMAD4 (129493119): mothers against decapentaplegic homolog 4 [K04501]
  IL1B (129462037): interleukin 1 beta [K04519]
  TGFBR1 (129479117): TGF-beta receptor type-1 [K04674; EC 2.7.11.30]
  IFNG (129459762): interferon gamma [K04687]
  STAT3 (129469416): signal transducer and activator of transcription 3 [K04692]
  IL1RAP (134732995): interleukin 1 receptor accessory protein [K04723]
  NFKBIA (129489215): (RefSeq) NF-kappa-B inhibitor alpha [K04734]
  RELA (129469920): transcription factor p65 [K04735]
  129478500: interleukin 6 receptor [K05055]
  IL6R (134734343): interleukin 6 receptor [K05055]
  IL6ST (129467716): interleukin 6 signal transducer [K05060]
  IL12RB1 (129460278): interleukin 12 receptor beta-1 [K05063]
  IL23R (134734044): interleukin 23 receptor [K05065]
  IL2RA (129491850): interleukin 2 receptor alpha [K05068]
  IL2RB (129467875): interleukin 2 receptor beta [K05069]
  IL2RG (129476031): interleukin 2 receptor gamma [K05070]
  IL4R (129457483): interleukin 4 receptor [K05071]
  IL21R (129457484): interleukin 21 receptor [K05075]
  IFNGR1 (129474134): interferon gamma receptor 1 [K05132]
  IFNGR2 (129482941): interferon gamma receptor 2 [K05133]
  IL6 (129479410): interleukin 6 [K05405]
  IL23A (129465172): interleukin 23 subunit alpha [K05426]
  IL2 (129480656): interleukin 2 [K05429]
  IL4 (129493362): interleukin 4 [K05430]
  IL21 (129480655): interleukin 21 [K05434]
  IL22 (129460436): interleukin 22 [K05445]
  IL17A (129473353): interleukin 17A [K05489]
  IL17F (129473703): interleukin 17F [K05494]
  LCK (129469198): lymphocyte cell-specific protein tyrosine kinase [K05856; EC 2.7.10.2]
  NFKBIE (129472984): NF-kappa-B inhibitor epsilon [K05872]
  PPP3R1 (129462639): serine/threonine-protein phosphatase 2B regulatory subunit [K06268]
  PPP3R2 (129479089): serine/threonine-protein phosphatase 2B regulatory subunit [K06268]
  CD3D (129479736): T-cell surface glycoprotein CD3 delta chain [K06450]
  CD3E (129479735): T-cell surface glycoprotein CD3 epsilon chain [K06451]
  CD3G (129479734): T-cell surface glycoprotein CD3 gamma chain [K06452]
  CD247 (134734005): CD3Z antigen, zeta polypeptide [K06453]
  CD4 (129481919): T-cell surface glycoprotein CD4 [K06454]
  129472866: MHC class II antigen [K06752]
  129472868: MHC class II antigen [K06752]
  129472884: MHC class II antigen [K06752]
  129472885: MHC class II antigen [K06752]
  129472887: MHC class II antigen [K06752]
  129472888: MHC class II antigen [K06752]
  129473012: MHC class II antigen [K06752]
  129473013: MHC class II antigen [K06752]
  129473271: MHC class II antigen [K06752]
  129473394: MHC class II antigen [K06752]
  129473399: MHC class II antigen [K06752]
  129473414: MHC class II antigen [K06752]
  129473425: MHC class II antigen [K06752]
  134735693: MHC class II antigen [K06752]
  MTOR (129472588): (RefSeq) serine\/threonine-protein kinase mTOR isoform X1 [K07203; EC 2.7.11.1]
  IKBKB (129491548): inhibitor of nuclear factor kappa-B kinase subunit beta [K07209; EC 2.7.11.10]
  IKBKG (129476172): inhibitor of nuclear factor kappa-B kinase subunit gamma [K07210]
  ZAP70 (129462137): tyrosine-protein kinase ZAP-70 [K07360; EC 2.7.10.2]
  LAT (129493139): linker for activation of T cells family member 1 [K07362]
  HIF1A (129487795): hypoxia-inducible factor 1 alpha [K08268]
  RUNX1 (129482962): runt-related transcription factor 1 [K08367]
  RXRA (129478705): retinoid X receptor alpha [K08524]
  RXRB (129473007): retinoid X receptor beta [K08525]
  RXRG (134733976): retinoid X receptor gamma [K08526]
  RARA (129469709): retinoic acid receptor alpha [K08527]
  RORA (129482438): RAR-related orphan receptor alpha [K08532]
  RORC (134734300): RAR-related orphan receptor gamma [K08534]
  AHR (129479428): aryl hydrocarbon receptor [K09093]
  IRF4 (129473039): interferon regulatory factor 4 [K09445]
  FOXP3 (129475609): forkhead box P3 [K10163]
  TBX21 (129470012): T-box protein 21 [K10166]
  129490631: T cell receptor alpha chain V region [K10784]
  129485459: T-cell receptor beta chain V region [K10785]
  129485462: T-cell receptor beta chain V region [K10785]
  JAK1 (129458731): Janus kinase 1 [K11217; EC 2.7.10.2]
  JAK3 (129460841): Janus kinase 3 [K11218; EC 2.7.10.2]
  TYK2 (129460409): non-receptor tyrosine-protein kinase TYK2 [K11219; EC 2.7.10.2]
  STAT1 (129488190): signal transducer and activator of transcription 1 [K11220]
  STAT5A (129469972): signal transducer and activator of transcription 5A [K11223]
  STAT5B (129469974): signal transducer and activator of transcription 5B [K11224]
  STAT6 (129465587): signal transducer and activator of transcription 6 [K11225]
  TGFB1 (129466443): transforming growth factor beta-1 [K13375]
  NFATC2 (129474820): nuclear factor of activated T-cells, cytoplasmic 2 [K17332]
  NFATC3 (129493265): nuclear factor of activated T-cells, cytoplasmic 3 [K17333]
  PRKCQ (129491853): novel protein kinase C theta type [K18052; EC 2.7.11.13]
  IL27 (129492891): interleukin 27 subunit alpha [K22629]
  SMAD3 (129482356): mothers against decapentaplegic homolog 3 [K23605]
